Organism: Thermomonospora umbrina. Proteins placed by automatic annotation (unreviewed entries).

Member: pyridoxal 5'-phosphate synthase (glutamine hydrolyzing) (EC 4.3.3.6). Genes: pdxS (DFJ69_0033, A0A3D9SP16)
  aldehydo-D-ribose 5-phosphate + D-glyceraldehyde 3-phosphate + L-glutamine = pyridoxal 5'-phosphate + L-glutamate + phosphate + 3 H2O + H(+) [RHEA:31507]
Member: pyridoxal 5'-phosphate synthase (glutamine hydrolyzing) (EC 4.3.3.6); glutaminase (EC 3.5.1.2). Genes: pdxT (DFJ69_0031, A0A3D9SLA0)
  aldehydo-D-ribose 5-phosphate + D-glyceraldehyde 3-phosphate + L-glutamine = pyridoxal 5'-phosphate + L-glutamate + phosphate + 3 H2O + H(+) [RHEA:31507]
  L-glutamine + H2O = L-glutamate + NH4(+) [RHEA:15889]

Pathway: pyridoxal 5'-phosphate biosynthesis (cofactor biosynthesis) in Thermomonospora umbrina.
